Phosphatidylglycerol biosynthesis in Alicyclobacillus hesperidum

Class: Phospholipid metabolism. Proteins placed by automatic annotation (unreviewed entries).

Sub-pathway: phosphatidylglycerol from CDP-diacylglycerol
Step 1 of 2: CDP-diacylglycerol--glycerol-3-phosphate 1-phosphatidyltransferase (EC 2.7.8.5). Genes: SAMN04489725_104116 (A0A1H2SMD3)
  a CDP-1,2-diacyl-sn-glycerol + sn-glycerol 3-phosphate = a 1,2-diacyl-sn-glycero-3-phospho-(1'-sn-glycero-3'-phosphate) + CMP + H(+) [RHEA:12593]

Not placed at a step:
Other members. Genes: SAMN04489725_11949 (A0A1H2XBC0)
